One subsystem of Gut microbiome atlas model msp_1548, a genome-scale metabolic model of unclassified Fournierella (metagenomic species pangenome msp_1548): 4 reactions.
The model file names no subsystems; reactions are grouped by the subsystem or pathway that their identifiers have in BiGG, VMH, KEGG or MetaCyc, so a group may be only a fragment of its pathway.

1. myo-Inositol 4-phosphate phosphahydrolase, EC 3.1.3.25
   H2O + Inositol 4-phosphate -> Phosphate + H+ + L-Inositol  (cytosol)

2. 1-Phosphatidyl-D-myo-inositol inositolphosphohydrolase, EC 3.1.4.3, 4.6.1.13
   H2O + 1-Phosphatidyl-myo-inositol -> Inositol 1-phosphate + 1,2-Diacyl-sn-glycerol  (cytosol)

3. myo-Inositol 1-phosphate phosphahydrolase, EC 3.1.3.25
   H2O + Inositol 1-phosphate -> Phosphate + H+ + L-Inositol  (cytosol)

4. Phosphatidyl-myo-inositol-4,5-bisphosphate 4-phosphohydrolase, EC 3.1.3.36
   H2O + Phosphatidylinositol-4,5-bisphosphate -> Phosphate + H+ + Phosphatidylinositol 4-phosphate  (cytosol)

Subsystem: Inositol phosphate metabolism